Hexose metabolism in Populus tomentosa

Class: Carbohydrate metabolism. Proteins placed by automatic annotation (unreviewed entries).

Member: hexokinase (EC 2.7.1.1). Genes: A0A1L6K5T6
  a D-hexose + ATP = a D-hexose 6-phosphate + ADP + H(+) [RHEA:22740]
  D-fructose + ATP = D-fructose 6-phosphate + ADP + H(+) [RHEA:16125]
